Proline biosynthesis in Candidatus Filomicrobium marinum strain Y

Genome GCF_000981545.1 (Alphaproteobacteria); 3 of 4 orthologous groups present.

- ProB, Glutamate 5-kinase (COG0263; EC 2.7.2.11): YBN1229_RS06335 (WP_046477422.1, 396 aa)
  L-glutamate + ATP = L-glutamyl 5-phosphate + ADP
- ProA, Gamma-glutamyl phosphate reductase (COG0014; EC 1.2.1.41): YBN1229_RS06330 (WP_046477421.1, 431 aa)
  L-glutamate 5-semialdehyde + phosphate + NADP(+) = L-glutamyl 5-phosphate + NADPH + H(+)
- ProC, Pyrroline-5-carboxylate reductase (COG0345; EC 1.5.1.2): YBN1229_RS11165 (WP_046479227.1, 274 aa)
  (1) L-proline + NAD(+) = (S)-1-pyrroline-5-carboxylate + NADH + 2 H(+). (2) L-proline + NADP(+) = (S)-1-pyrroline-5-carboxylate + NADPH + 2 H(+)
Not found in this genome: OCDMu (COG2423)
